Pathway: Fatty acid degradation - Tetrapisispora phaffii
KEGG pathway tpf00071
Organism: Tetrapisispora phaffii (Eukaryotes > Fungi > Ascomycetes > Saccharomycetes)
Genes are placed on KEGG's reference pathway by orthology. The organism may not use every step.
Class: Metabolism > Lipid metabolism

beta-Oxidation (module M00087, partly present):
1) Palmitoyl-CoA => trans-Hexadec-2-enoyl-CoA. Palmitoyl-CoA + FAD <=> trans-Hexadec-2-enoyl-CoA + FADH2 (R01279, EC 1.3.3.6). Catalysed by acyl-CoA oxidase: TPHA0A05790 (TPHA_0A05790).
2) trans-Hexadec-2-enoyl-CoA <=> (S)-3-Hydroxyhexadecanoyl-CoA. Reaction R04738. No gene is listed for this step.
3) (S)-3-Hydroxyhexadecanoyl-CoA <=> 3-Oxopalmitoyl-CoA. Reaction R04737. No gene is listed for this step.
4) 3-Oxopalmitoyl-CoA <=> Tetradecanoyl-CoA + Acetyl-CoA. Tetradecanoyl-CoA + Acetyl-CoA <=> CoA + 3-Oxopalmitoyl-CoA (R03991, EC 2.3.1.16). Catalysed by acetyl-CoA acyltransferase 1: TPHA0E00110 (TPHA_0E00110).
5) Tetradecanoyl-CoA => trans-Tetradec-2-enoyl-CoA. Tetradecanoyl-CoA + FAD <=> trans-Tetradec-2-enoyl-CoA + FADH2 (R03990, EC 1.3.3.6). Catalysed by acyl-CoA oxidase: TPHA0A05790.
6) trans-Tetradec-2-enoyl-CoA <=> (S)-3-Hydroxytetradecanoyl-CoA. Reaction R04740. No gene is listed for this step.
7) (S)-3-Hydroxytetradecanoyl-CoA <=> 3-Oxotetradecanoyl-CoA. Reaction R04739. No gene is listed for this step.
8) 3-Oxotetradecanoyl-CoA <=> Lauroyl-CoA + Acetyl-CoA. Lauroyl-CoA + Acetyl-CoA <=> CoA + 3-Oxotetradecanoyl-CoA (R03858, EC 2.3.1.16). Catalysed by acetyl-CoA acyltransferase 1: TPHA0E00110.
9) Lauroyl-CoA => 2-trans-Dodecenoyl-CoA. Lauroyl-CoA + FAD <=> 2-trans-Dodecenoyl-CoA + FADH2 (R03857, EC 1.3.3.6). Catalysed by acyl-CoA oxidase: TPHA0A05790.
10) 2-trans-Dodecenoyl-CoA <=> (S)-3-Hydroxydodecanoyl-CoA. Reaction R04170. No gene is listed for this step.
11) (S)-3-Hydroxydodecanoyl-CoA <=> 3-Oxododecanoyl-CoA. Reaction R04741. No gene is listed for this step.
12) 3-Oxododecanoyl-CoA <=> Decanoyl-CoA + Acetyl-CoA. Decanoyl-CoA + Acetyl-CoA <=> CoA + 3-Oxododecanoyl-CoA (R04742, EC 2.3.1.16). Catalysed by acetyl-CoA acyltransferase 1: TPHA0E00110.
13) Decanoyl-CoA => trans-Dec-2-enoyl-CoA. Decanoyl-CoA + FAD <=> trans-Dec-2-enoyl-CoA + FADH2 (R04754, EC 1.3.3.6). Catalysed by acyl-CoA oxidase: TPHA0A05790.
14) trans-Dec-2-enoyl-CoA <=> (S)-Hydroxydecanoyl-CoA. Reaction R04744. No gene is listed for this step.
15) (S)-Hydroxydecanoyl-CoA <=> 3-Oxodecanoyl-CoA. Reaction R04743. No gene is listed for this step.
16) 3-Oxodecanoyl-CoA <=> Octanoyl-CoA + Acetyl-CoA. Octanoyl-CoA + Acetyl-CoA <=> CoA + 3-Oxodecanoyl-CoA (R03778, EC 2.3.1.16). Catalysed by acetyl-CoA acyltransferase 1: TPHA0E00110.
17) Octanoyl-CoA => trans-Oct-2-enoyl-CoA. Octanoyl-CoA + FAD <=> trans-Oct-2-enoyl-CoA + FADH2 (R03777, EC 1.3.3.6). Catalysed by acyl-CoA oxidase: TPHA0A05790.
18) trans-Oct-2-enoyl-CoA <=> (S)-3-Hydroxyoctanoyl-CoA. Reaction R04746. No gene is listed for this step.
19) (S)-3-Hydroxyoctanoyl-CoA <=> 3-Oxooctanoyl-CoA. Reaction R04745. No gene is listed for this step.
20) 3-Oxooctanoyl-CoA <=> Hexanoyl-CoA + Acetyl-CoA. Hexanoyl-CoA + Acetyl-CoA <=> CoA + 3-Oxooctanoyl-CoA (R04747, EC 2.3.1.16). Catalysed by acetyl-CoA acyltransferase 1: TPHA0E00110.
21) Hexanoyl-CoA => trans-Hex-2-enoyl-CoA. Hexanoyl-CoA + FAD <=> trans-Hex-2-enoyl-CoA + FADH2 (R04751, EC 1.3.3.6). Catalysed by acyl-CoA oxidase: TPHA0A05790.
22) trans-Hex-2-enoyl-CoA <=> (S)-Hydroxyhexanoyl-CoA. Reaction R04749. No gene is listed for this step.
23) (S)-Hydroxyhexanoyl-CoA <=> 3-Oxohexanoyl-CoA. Reaction R04748. No gene is listed for this step.
24) 3-Oxohexanoyl-CoA <=> Butanoyl-CoA + Acetyl-CoA. Acetyl-CoA + Butanoyl-CoA <=> CoA + 3-Oxohexanoyl-CoA (R01177, EC 2.3.1.16, 2.3.1.9). Catalysed by acetyl-CoA C-acetyltransferase: TPHA0C01800 (TPHA_0C01800); acetyl-CoA acyltransferase 1: TPHA0E00110.
25) Butanoyl-CoA => Crotonoyl-CoA. Butanoyl-CoA + FAD <=> FADH2 + Crotonoyl-CoA (R01175, EC 1.3.3.6). Catalysed by acyl-CoA oxidase: TPHA0A05790.
26) Crotonoyl-CoA <=> (S)-3-Hydroxybutanoyl-CoA. Reaction R03026. No gene is listed for this step.
27) (S)-3-Hydroxybutanoyl-CoA <=> Acetoacetyl-CoA. Reaction R01975. No gene is listed for this step.
28) Acetoacetyl-CoA <=> Acetyl-CoA. 2 Acetyl-CoA <=> CoA + Acetoacetyl-CoA (R00238, EC 2.3.1.16, 2.3.1.9). Catalysed by acetyl-CoA C-acetyltransferase: TPHA0C01800; acetyl-CoA acyltransferase 1: TPHA0E00110.

Further reactions:
* Hexadecanoic acid <=> Palmitoyl-CoA. ATP + Hexadecanoic acid + CoA <=> AMP + Palmitoyl-CoA + Diphosphate (R01280, EC 6.2.1.3). Catalysed by long-chain-fatty-acid---CoA ligase: TPHA0C01540 (TPHA_0C01540), TPHA0G01090 (TPHA_0G01090), TPHA0I00610 (TPHA_0I00610).
* cis,cis-3,6-Dodecadienoyl-CoA <=> trans,cis-Lauro-2,6-dienoyl-CoA (R04756, EC 5.3.3.8). Catalysed by Delta3-Delta2-enoyl-CoA isomerase: TPHA0F02670 (TPHA_0F02670).
* Primary alcohol <=> Aldehyde. Primary alcohol + NAD+ <=> Aldehyde + NADH + H+ (R00623, EC 1.1.1.1). Catalysed by S-(hydroxymethyl)glutathione dehydrogenase / alcohol dehydrogenase: TPHA0F02970 (TPHA_0F02970); alcohol dehydrogenase, propanol-preferring: TPHA0G03210 (TPHA_0G03210), TPHA0M00730 (TPHA_0M00730).
* Aldehyde <=> Fatty acid. Aldehyde + NAD+ + H2O <=> Fatty acid + NADH + H+ (R00631, EC 1.2.1.3). Catalysed by aldehyde dehydrogenase (NAD+): TPHA0G02420 (TPHA_0G02420), TPHA0G02875 (TPHA_0G02875), TPHA0N00180 (TPHA_0N00180).

Modules complete in this genome:
* beta-Oxidation, acyl-CoA synthesis (M00086)
